Organism: Actinomadura coerulea. Proteins placed by automatic annotation (unreviewed entries).

Sub-pathway: glycine from L-serine
Step 1 of 1: glycine hydroxymethyltransferase (EC 2.1.2.1). Genes: glyA (BKA00_002207, A0A7X0FX28), glyA (BKA00_004182, A0A7X0G0Q5)
  (6R)-5,10-methylene-5,6,7,8-tetrahydrofolate + glycine + H2O = (6S)-5,6,7,8-tetrahydrofolate + L-serine [RHEA:15481]

Pathway: glycine biosynthesis (amino-acid biosynthesis) in Actinomadura coerulea.
